# Biotin metabolism - Capnocytophaga cynodegmi
KEGG pathway ccyn00780
Organism: Capnocytophaga cynodegmi (Prokaryotes > Bacteria > Bacteroidota > Capnocytophaga)
Projected from a reference pathway through KEGG orthologs, so not all of it need apply to this organism.
Class: Metabolism > Metabolism of cofactors and vitamins

Biotin (vitamin H or vitamin B7) is the essential cofactor of biotin-dependent carboxylases, such as pyruvate carboxylase and acetyl-CoA carboxylase. Mammals cannot synthesize biotin, while in bacteria, fungi, and plants it is synthesized from pimelate thioester through different pathways. In E. coli and many organisms, pimelate thioester is derived from malonyl-ACP. The pathway starts with the methylation to malonyl-ACP methyl ester, followed by the fatty acid chain elongation cycle to form pimeloyl-ACP methyl ester, which is then demethylated to form pimeloyl-ACP. Pimeloyl-ACP is converted to biotin through the final four steps in the biotin bicyclic ring assembly, which are conserved among biotin-producing organisms. In B. subtilis, biotin is derived from pimeloyl-ACP formed by oxidative cleavage of long-chain acyl-ACPs. Some bacteria synthesize biotin from pimeloyl-CoA derived from pimelate. Biotin is covalently attached to biotin-dependent carboxylase by biotin protein ligase, also known as holocarboxylase synthase in mammals, to form an active holocarboxylase. After degradation of the biotinylated carboxylase into biocytin, it is further degraded by biotinidase to release free biotin, which is recycled in holocarboxylase synthesis. Biotin is catabolized by beta-oxidation of the valeric acid side chain or oxidation of sulfur in the heterocyclic ring.

## Biotin biosynthesis, pimeloyl-ACP/CoA => biotin (module M00123, complete in this genome)
1) Pimeloyl-[acyl-carrier protein] => 8-Amino-7-oxononanoate. Pimeloyl-[acyl-carrier protein] + L-Alanine <=> 8-Amino-7-oxononanoate + Acyl-carrier protein + CO2 (R10124, EC 2.3.1.47). Catalysed by 8-amino-7-oxononanoate synthase: CGC48_07455.
2) New starting compound: Pimeloyl-CoA => 8-Amino-7-oxononanoate. Pimeloyl-CoA + L-Alanine <=> 8-Amino-7-oxononanoate + CoA + CO2 (R03210, EC 2.3.1.47). Catalysed by 8-amino-7-oxononanoate synthase: CGC48_07455.
3) 8-Amino-7-oxononanoate => 7,8-Diaminononanoate. S-Adenosyl-L-methionine + 8-Amino-7-oxononanoate <=> S-Adenosyl-4-methylthio-2-oxobutanoate + 7,8-Diaminononanoate (R03231, EC 2.6.1.62). Catalysed by adenosylmethionine---8-amino-7-oxononanoate aminotransferase: bioA (CGC48_11375).
4) 7,8-Diaminononanoate => Dethiobiotin. ATP + 7,8-Diaminononanoate + CO2 <=> ADP + Orthophosphate + Dethiobiotin (R03182, EC 6.3.3.3). Catalysed by dethiobiotin synthetase: bioD (CGC48_07465).
5) Dethiobiotin => Biotin. Dethiobiotin + Sulfur donor + 2 S-Adenosyl-L-methionine + 2 e- + 2 H+ <=> Biotin + 2 L-Methionine + 2 5'-Deoxyadenosine (R01078, EC 2.8.1.6). Catalysed by biotin synthase: bioB (CGC48_07745).

## Pimeloyl-ACP biosynthesis, BioC-BioH pathway, malonyl-ACP => pimeloyl-ACP (module M00572, partly present)
1) Malonyl-[acyl-carrier protein] => Malonyl-[acp] methyl ester. Reaction R09543. No gene is listed for this step.
2) Malonyl-[acp] methyl ester => 3-Ketoglutaryl-[acp] methyl ester. Malonyl-[acp] methyl ester + Malonyl-[acyl-carrier protein] <=> 3-Ketoglutaryl-[acp] methyl ester + CO2 + Acyl-carrier protein (R10115, EC 2.3.1.179). Catalysed by 3-oxoacyl-[acyl-carrier-protein] synthase II: fabF (CGC48_04985).
3) 3-Ketoglutaryl-[acp] methyl ester => 3-Hydroxyglutaryl-[acp] methyl ester. 3-Ketoglutaryl-[acp] methyl ester + NADPH + H+ <=> 3-Hydroxyglutaryl-[acp] methyl ester + NADP+ (R10116, EC 1.1.1.100). Catalysed by 3-oxoacyl-[acyl-carrier protein] reductase: fabG (CGC48_01330).
4) 3-Hydroxyglutaryl-[acp] methyl ester => Enoylglutaryl-[acp] methyl ester. Reaction R10117. No gene is listed for this step.
5) Enoylglutaryl-[acp] methyl ester => Glutaryl-[acp] methyl ester. Enoylglutaryl-[acp] methyl ester + NADPH + H+ <=> Glutaryl-[acp] methyl ester + NADP+ (R10118, EC 1.3.1.10). Catalysed by enoyl-[acyl-carrier protein] reductase I: CGC48_03745.
6) Glutaryl-[acp] methyl ester => 3-Ketopimeloyl-[acp] methyl ester. Glutaryl-[acp] methyl ester + Malonyl-[acyl-carrier protein] <=> 3-Ketopimeloyl-[acp] methyl ester + CO2 + Acyl-carrier protein (R10119, EC 2.3.1.179). Catalysed by 3-oxoacyl-[acyl-carrier-protein] synthase II: fabF.
7) 3-Ketopimeloyl-[acp] methyl ester => 3-Hydroxypimeloyl-[acp] methyl ester. 3-Ketopimeloyl-[acp] methyl ester + NADPH + H+ <=> 3-Hydroxypimeloyl-[acp] methyl ester + NADP+ (R10120, EC 1.1.1.100). Catalysed by 3-oxoacyl-[acyl-carrier protein] reductase: fabG.
8) 3-Hydroxypimeloyl-[acp] methyl ester => Enoylpimeloyl-[acp] methyl ester. Reaction R10121. No gene is listed for this step.
9) Enoylpimeloyl-[acp] methyl ester => Pimeloyl-[acyl-carrier protein] methyl ester. Enoylpimeloyl-[acp] methyl ester + NADPH + H+ <=> Pimeloyl-[acyl-carrier protein] methyl ester + NADP+ (R10122, EC 1.3.1.10). Catalysed by enoyl-[acyl-carrier protein] reductase I: CGC48_03745.
10) Pimeloyl-[acyl-carrier protein] methyl ester => Pimeloyl-[acyl-carrier protein]. Reaction R09725. No gene is listed for this step.

## Further reactions
- 8-Amino-7-(carboxyamino)nonanoate => Dethiobiotin. 8-Amino-7-(carboxyamino)nonanoate + ATP <=> Dethiobiotin + ADP + Orthophosphate (R12934, EC 6.3.3.3). Catalysed by dethiobiotin synthetase: bioD.
- Biotin => Biotinyl-5'-AMP. ATP + Biotin <=> Diphosphate + Biotinyl-5'-AMP (R01074, EC 6.3.4.15). Catalysed by BirA family transcriptional regulator, biotin operon repressor / biotin---[acetyl-CoA-carboxylase] ligase: CGC48_09945.
- Biotinyl-5'-AMP => Holo-[carboxylase]. Biotinyl-5'-AMP + Apo-[carboxylase] <=> AMP + Holo-[carboxylase] (R05145, EC 6.3.4.15). Catalysed by BirA family transcriptional regulator, biotin operon repressor / biotin---[acetyl-CoA-carboxylase] ligase: CGC48_09945.

## Compounds on the reference map, across all species
L-Lysine; Urea; Biotin; 7,8-Diaminononanoate; Pimeloyl-CoA; 8-Amino-7-oxononanoate; Malonyl-[acyl-carrier protein]; Biotinyl-CoA; Dethiobiotin; Pimelate; Biocytin; Biotinyl-5'-AMP; Holo-[carboxylase]; Malonyl-[acp] methyl ester; Pimeloyl-[acyl-carrier protein]; Pimeloyl-[acyl-carrier protein] methyl ester; 3-Ketoglutaryl-[acp] methyl ester; 3-Hydroxyglutaryl-[acp] methyl ester; Enoylglutaryl-[acp] methyl ester; Glutaryl-[acp] methyl ester; 3-Ketopimeloyl-[acp] methyl ester; 3-Hydroxypimeloyl-[acp] methyl ester; Enoylpimeloyl-[acp] methyl ester; Bisnorbiotin; Tetranorbiotin; Biotin sulfoxide; Biotin sulfone; Long-chain acyl-[acyl-carrier protein]; 8-Amino-7-(carboxyamino)nonanoate

## Modules complete in this genome
- Biotin biosynthesis, pimeloyl-ACP/CoA => biotin (M00123)

## Related pathways
- Fatty acid biosynthesis; Lysine degradation
